Alpha-ribazole biosynthesis in Streptomyces bauhiniae

Class: Nucleoside biosynthesis. Proteins placed by automatic annotation (unreviewed entries).

Sub-pathway: alpha-ribazole from 5,6-dimethylbenzimidazole
Step 1 of 2: nicotinate-nucleotide--dimethylbenzimidazole phosphoribosyltransferase (EC 2.4.2.21). Genes: cobT (E5083_25905, A0A4Z1CW21), cobT (E5083_11870, A0A4Z1D6B9)
  5,6-dimethylbenzimidazole + nicotinate beta-D-ribonucleotide = alpha-ribazole 5'-phosphate + nicotinate + H(+) [RHEA:11196]
